Nitrogen metabolism in Shigella dysenteriae Sd197
Subsystem of AGORA2 Shigella dysenteriae Sd197, a genome-scale metabolic model of Shigella dysenteriae Sd197, version 2.01. It holds 3 reactions and 2 genes.

- NADH + 2 Nitric oxide + 2 O2 → H+ + NAD+ + 2 Nitrate in the cytosol. nitric oxide dioxygenase (EC 1.14.12.17), encoded by 300267.13.3307_88.peg. MetaNetX MNXR3849.
- NADPH + 2 Nitric oxide + 2 O2 → H+ + NADP+ + 2 Nitrate in the cytosol. nitric oxide dioxygenase (EC 1.14.12.17), encoded by 300267.13.3307_88.peg. MetaNetX MNXR3850.
- H2O + 2 H+ + (-)-Ureidoglycolate → CO2 + glyoxylate + 2 Ammonium in the cytosol. Ureidoglycolate hydrolase (EC 3.5.3.19), encoded by g.231.peg.4955. MetaNetX MNXR84388.